Fructose and mannose metabolism in Rhizobium leguminosarum bv phaseoli CCGM1
Subsystem of AGORA2 Rhizobium leguminosarum bv phaseoli CCGM1, a genome-scale metabolic model of Rhizobium leguminosarum bv phaseoli CCGM1, version 2.01. It holds 17 reactions and 18 genes.

- ATP + Erythritol -> ADP + D-Erythritol 1-phosphate + H+ in the cytosol. Erythritol kinase, no gene assigned.
- D-Erythritol 1-phosphate + NADP+ <-> D-Erythrulose 1-phosphate + H+ + NADPH in the cytosol. D-erythritol 1-phosphate dehydrogenase, no gene assigned.
- D-Erythrulose 1-phosphate <-> L-Erythrulose 1-phosphate in the cytosol. D-erythrulose 1-phosphate 3-epimerase, no gene assigned.
- L-Erythrulose 1-phosphate <-> D-Erythrulose 4-phosphate in the cytosol. L-erythrulose 1-phosphate isomerase, no gene assigned.
- L-Erythrulose 1-phosphate <-> D-Erythrose 4-phosphate in the cytosol. D-erythrulose 4-phosphate isomerase, no gene assigned.
- GDP-alpha-D-mannose(2-) -> GDP-4-dehydro-6-deoxy-alpha-D-mannose(2-) + H2O in the cytosol. GDP-D-Mannose Dehydratase (EC 4.2.1.47), encoded by RLPCCGM1_RS27630 or RLPCCGM1_RS20540 or RLPCCGM1_RS26055.
- GDP-4-dehydro-6-deoxy-alpha-D-mannose(2-) + H+ + NADPH -> GDP-L-fucose(2-) + NADP+ in the cytosol. GDP-L-Fucose Synthase (EC 1.1.1.271), encoded by RLPCCGM1_RS20545.
- H2O + mannotriose (beta-1,4) <-> D-Galactose + Melibiose in the cytosol. Alpha-galactosidase (EC 3.2.1.22), encoded by RLPCCGM1_RS24135 or RLPCCGM1_RS24160.
- D-Mannitol + NAD+ <-> D-Fructose + H+ + NADH in the cytosol. D-mannitol dehydrogenase (EC 1.1.1.67, 1.1.1.11), encoded by RLPCCGM1_RS14170.
- ATP + D-Fructose -> ADP + D-Fructose 6-phosphate + H+ in the cytosol. Hexokinase (D-Fructose:ATP) (EC 2.7.1.1, 2.7.1.4), encoded by RLPCCGM1_RS19100 or RLPCCGM1_RS17450.
- D-Fructose 6-phosphate + phosphate -> Acetyl phosphate + D-Erythrose 4-phosphate + H2O in the cytosol. D-Fructose-6-phosphate D-erythrose-4-phosphate-lyase (EC 4.1.2.22), encoded by RLPCCGM1_RS34035 or RLPCCGM1_RS12890.
- NAD+ + D-Sorbitol 6-phosphate <-> D-Fructose 6-phosphate + H+ + NADH in the cytosol. sorbitol-6-phosphate dehydrogenase (EC 1.1.1.140), encoded by RLPCCGM1_RS28220.
- D-glucose <-> D-Fructose in the cytosol. xylose isomerase (EC 5.3.1.5), encoded by RLPCCGM1_RS14015.
- D-Mannose 1-phosphate <-> D-Mannose 6-phosphate in the cytosol. Phosphomannomutase (EC 5.4.2.8), encoded by RLPCCGM1_RS11925.
- L-Rhamnose <-> L-Rhamnulose in the cytosol. L-rhamnose isomerase (EC 5.3.1.14), encoded by RLPCCGM1_RS22935.
- L-Rhamnulose 1-phosphate <-> Dihydroxyacetone phosphate + (S)-lactaldehyde in the cytosol. Rhamnulose-1-phosphate aldolase (EC 4.1.2.19), encoded by RLPCCGM1_RS22930 and RLPCCGM1_RS22930.
- NAD+ + D-glucitol -> D-Fructose + H+ + NADH in the cytosol. D-Sorbitol Dehydrogenase (D-Fructose Producing) (EC 1.1.1.14, 1.1.1.15), encoded by RLPCCGM1_RS10585 or RLPCCGM1_RS19170.